Fatty acid synthesis in Roseivivax halotolerans JCM 10271
Subsystem of EMBL GEMs Roseivivax halotolerans JCM 10271, a genome-scale metabolic model of Roseivivax halotolerans JCM 10271. It holds 4 reactions and 2 genes.
The model file names no subsystems; reactions are grouped by the subsystem or pathway that their identifiers have in BiGG, VMH, KEGG or MetaCyc, so a group may be only a fragment of its pathway.

- 3 H+ + Malonyl-[acyl-carrier protein] + 2 NADPH + Octadecanoyl-ACP (n-C18:0ACP) -> Acyl carrier protein + CO2 + H2O + 2 NADP+ + Eicosanoyl-ACP (n-C20:0) in the cytosol. Fatty acid biosynthesis (n-C20:0), no gene assigned.
- Acetyl-CoA + 23 H+ + 8 Malonyl-CoA + 16 NADPH -> 8 CO2 + 9 CoA + 7 H2O + 16 NADP+ + Octadecanoate (n-C18:0) in the cytosol. B-ketoacyl synthetase (octadecanoate) (EC 2.3.1.41), encoded by WP_093010909.1 and WP_093013048.1.
- Acetyl-CoA + 22 H+ + 8 Malonyl-CoA + 15 NADPH -> 8 CO2 + 9 CoA + 7 H2O + 15 NADP+ + Octadecenoate (n-C18:1) in the cytosol. B-ketoacyl synthetase (n-C18:1), encoded by WP_093010909.1 and WP_093013048.1.
- Acetyl-CoA + 19 H+ + 7 Malonyl-CoA + 13 NADPH -> 7 CO2 + 8 CoA + 6 H2O + Hexadecenoate (n-C16:1) + 13 NADP+ in the cytosol. B-ketoacyl synthetase (n-C16:1), encoded by WP_093010909.1 and WP_093013048.1.

Genes: WP_093010909.1, WP_093013048.1